Pantothenate/CoA biosynthesis in Ewingella americana B6-1

Genome GCF_014233485.1 (Gammaproteobacteria); 9 of 13 orthologous groups present.

- PanB, Ketopantoate hydroxymethyltransferase (COG0413; EC 2.1.2.11): GXP68_RS17255 (WP_185688555.1, 264 aa)
  (6R)-5,10-methylene-5,6,7,8-tetrahydrofolate + 3-methyl-2-oxobutanoate + H2O = 2-dehydropantoate + (6S)-5,6,7,8-tetrahydrofolate
- PanE, Ketopantoate reductase (COG1893; EC 1.1.1.169): GXP68_RS04500 (WP_034792412.1, 304 aa), GXP68_RS12075 (WP_202034373.1, 296 aa)
  (R)-pantoate + NADP(+) = 2-dehydropantoate + NADPH + H(+)
- PanD, Aspartate 1-decarboxylase (COG0853; EC 4.1.1.11): GXP68_RS17265 (WP_034787367.1, 126 aa)
  L-aspartate + H(+) = beta-alanine + CO2
- GadA, Aspartate 1-decarboxylase (COG0076; EC 4.1.1.11): GXP68_RS08295 (WP_185689824.1, 490 aa), GXP68_RS09675 (WP_185689967.1, 518 aa)
  L-aspartate + H(+) = beta-alanine + CO2
- PanC, Pantothenate synthetase (pantoate--beta-alanine ligase, AMP-forming) (COG0414; EC 6.3.2.1): GXP68_RS17260 (WP_185688556.1, 284 aa)
  (R)-pantoate + beta-alanine + ATP = (R)-pantothenate + AMP + diphosphate + H(+)
- CoaA, Pantothenate kinase (COG1072; EC 2.7.1.33): GXP68_RS19865 (WP_034794989.1, 316 aa)
  (R)-pantothenate + ATP = (R)-4'-phosphopantothenate + ADP + H(+)
- CoaBC, Phosphopantothenoylcysteine synthetase (COG0452; EC 4.1.1.36;EC 6.3.2.5): GXP68_RS20885 (WP_185688907.1, 402 aa)
  N-[(R)-4-phosphopantothenoyl]-L-cysteine + H(+) = (R)-4'-phosphopantetheine + CO2; (R)-4'-phosphopantothenate + L-cysteine + CTP = N-[(R)-4-phosphopantothenoyl]-L-cysteine + CMP + diphosphate + H(+)
- CoaD, Phosphopantetheine adenylyltransferase (COG0669; EC 2.7.7.3): GXP68_RS20860 (WP_185688904.1, 161 aa)
  (R)-4'-phosphopantetheine + ATP + H(+) = 3'-dephospho-CoA + diphosphate
- CoaE, Dephospho-CoA kinase (COG0237; EC 2.7.1.24): GXP68_RS17395 (WP_185688566.1, 209 aa)
  3'-dephospho-CoA + ATP = ADP + CoA + H(+)
Not found in this genome: aPPS (COG1701), PanK (COG5146), PoK (COG1829), CAB4 (COG1019)
